MapMan bin: Solute transport > channels > MIP family > X-intrinsic protein (XIP)
Species: Actinidia chinensis
Database: MapMan bin assignment (PLAZA 5.0)
Identifier: 24.3.1.5
Parent bin: Solute transport > channels > MIP family

Genes assigned to this bin (2):
- Actinidia27845
- Actinidia32088
